Pathway: Folate biosynthesis - Streptomyces hygroscopicus subsp. jinggangensis TL01
KEGG pathway sho00790
Organism: Streptomyces hygroscopicus subsp. jinggangensis TL01 (Prokaryotes > Bacteria > Actinomycetota > Streptomyces)
Projected from a reference pathway through KEGG orthologs, so not all of it need apply to this organism.
Class: Metabolism > Metabolism of cofactors and vitamins

Tetrahydrofolate biosynthesis, GTP => THF (module M00126, partly present)
1) GTP => Formamidopyrimidine nucleoside triphosphate. GTP + H2O <=> Formamidopyrimidine nucleoside triphosphate (R00428, EC 3.5.4.16). Catalysed by GTP cyclohydrolase IA: SHJGH_5297.
2) Formamidopyrimidine nucleoside triphosphate => 2,5-Diaminopyrimidine nucleoside triphosphate. Formamidopyrimidine nucleoside triphosphate + H2O <=> 2,5-Diaminopyrimidine nucleoside triphosphate + Formate (R05046, EC 3.5.4.16). Catalysed by GTP cyclohydrolase IA: SHJGH_5297.
3) 2,5-Diaminopyrimidine nucleoside triphosphate <=> 2,5-Diamino-6-(5'-triphosphoryl-3',4'-trihydroxy-2'-oxopentyl)-amino-4-oxopyrimidine (R05048, EC 3.5.4.16). Catalysed by GTP cyclohydrolase IA: SHJGH_5297.
4) 2,5-Diamino-6-(5'-triphosphoryl-3',4'-trihydroxy-2'-oxopentyl)-amino-4-oxopyrimidine => 7,8-Dihydroneopterin 3'-triphosphate. 7,8-Dihydroneopterin 3'-triphosphate + H2O <=> 2,5-Diamino-6-(5'-triphosphoryl-3',4'-trihydroxy-2'-oxopentyl)-amino-4-oxopyrimidine (R04639, EC 3.5.4.16). Catalysed by GTP cyclohydrolase IA: SHJGH_5297.
5) 7,8-Dihydroneopterin 3'-triphosphate => Dihydroneopterin phosphate. Reaction R04638. No gene is listed for this step.
6) Dihydroneopterin phosphate => 7,8-Dihydroneopterin. Reaction R04621. No gene is listed for this step.
* Alternative to steps 5-6: 7,8-Dihydroneopterin 3'-triphosphate => 7,8-Dihydroneopterin. 7,8-Dihydroneopterin 3'-triphosphate + 3 H2O <=> 7,8-Dihydroneopterin + 3 Orthophosphate (R04620, EC 3.1.3.1). Catalysed by alkaline phosphatase: SHJGH_7771; alkaline phosphatase D: SHJGH_0163, SHJGH_2469, SHJGH_3311.
7) 7,8-Dihydroneopterin => 6-(Hydroxymethyl)-7,8-dihydropterin. 7,8-Dihydroneopterin <=> Glycolaldehyde + 6-(Hydroxymethyl)-7,8-dihydropterin (R03504, EC 4.1.2.25). Catalysed by 7,8-dihydroneopterin aldolase/epimerase/oxygenase: SHJGH_5300.
8) 6-(Hydroxymethyl)-7,8-dihydropterin => 6-Hydroxymethyl-7,8-dihydropterin diphosphate. ATP + 6-(Hydroxymethyl)-7,8-dihydropterin <=> AMP + 6-Hydroxymethyl-7,8-dihydropterin diphosphate (R03503, EC 2.7.6.3). Catalysed by 2-amino-4-hydroxy-6-hydroxymethyldihydropteridine diphosphokinase: SHJGH_5299.
9) From the product of step 7: 6-(Hydroxymethyl)-7,8-dihydropterin => Dihydropteroate. 6-(Hydroxymethyl)-7,8-dihydropterin + 4-Aminobenzoate <=> Dihydropteroate + H2O (R03066, EC 2.5.1.15). Catalysed by dihydropteroate synthase: SHJGH_5302.
10) From the product of step 8: 6-Hydroxymethyl-7,8-dihydropterin diphosphate => Dihydropteroate. 6-Hydroxymethyl-7,8-dihydropterin diphosphate + 4-Aminobenzoate <=> Diphosphate + Dihydropteroate (R03067, EC 2.5.1.15). Catalysed by dihydropteroate synthase: SHJGH_5302.
11) Dihydropteroate => Dihydrofolate. ATP + Dihydropteroate + L-Glutamate <=> ADP + Orthophosphate + Dihydrofolate (R02237, EC 6.3.2.12, 6.3.2.17). Catalysed by dihydrofolate synthase / folylpolyglutamate synthase: SHJGH_3871.
12) Dihydrofolate <=> Tetrahydrofolate. Reaction R00936 or R00939. No gene is listed for this step.

Further reactions
* GTP => 2,5-Diamino-6-(5-phospho-D-ribosylamino)pyrimidin-4(3H)-one. GTP + 4 H2O <=> Formate + 2,5-Diamino-6-(5-phospho-D-ribosylamino)pyrimidin-4(3H)-one + 2 Orthophosphate (R00425, EC 3.5.4.25). Catalysed by GTP cyclohydrolase II: SHJGH_4739, SHJGH_7317; 3,4-dihydroxy 2-butanone 4-phosphate synthase / GTP cyclohydrolase II: SHJGH_2641.
* GTP => (8S)-3',8-Cyclo-7,8-dihydroguanosine 5'-triphosphate. GTP + S-Adenosyl-L-methionine + Reduced acceptor <=> (8S)-3',8-Cyclo-7,8-dihydroguanosine 5'-triphosphate + 5'-Deoxyadenosine + L-Methionine + Acceptor (R09394, EC 4.1.99.22). Catalysed by GTP 3',8-cyclase: SHJGH_3038.
* (8S)-3',8-Cyclo-7,8-dihydroguanosine 5'-triphosphate => Precursor Z. (8S)-3',8-Cyclo-7,8-dihydroguanosine 5'-triphosphate + H2O <=> Precursor Z + Diphosphate (R11372, EC 4.6.1.17). Catalysed by cyclic pyranopterin monophosphate synthase: SHJGH_4412.
* 7,8-Dihydroneopterin => 7,8-Dihydroxanthopterin. 7,8-Dihydroneopterin + Oxygen <=> 7,8-Dihydroxanthopterin + Formate + Glycolaldehyde (R11037, EC 1.13.11.81). Catalysed by 7,8-dihydroneopterin aldolase/epimerase/oxygenase: SHJGH_5300.
* 7,8-Dihydroneopterin <=> 7,8-Dihydromonapterin (R11073, EC 5.1.99.8). Catalysed by 7,8-dihydroneopterin aldolase/epimerase/oxygenase: SHJGH_5300.
* Tetrahydrofolate <=> THF-L-glutamate. ATP + Tetrahydrofolate + L-Glutamate <=> ADP + Orthophosphate + THF-L-glutamate (R00942, EC 6.3.2.17). Catalysed by dihydrofolate synthase / folylpolyglutamate synthase: SHJGH_3871.
* 6-Pyruvoyltetrahydropterin => 6-Lactoyl-5,6,7,8-tetrahydropterin. 6-Lactoyl-5,6,7,8-tetrahydropterin + NADP+ <=> 6-Pyruvoyltetrahydropterin + NADPH + H+ (R04285, EC 1.1.1.184). Catalysed by carbonyl reductase 1: SHJGH_0985.
* 4a-Hydroxytetrahydrobiopterin => Dihydrobiopterin. 4a-Hydroxytetrahydrobiopterin <=> Dihydrobiopterin + H2O (R04734, EC 4.2.1.96). Catalysed by 4a-hydroxytetrahydrobiopterin dehydratase: SHJGH_7250, SHJGH_8231.
* Sepiapterin => 7,8-Dihydrobiopterin. 7,8-Dihydrobiopterin + NADP+ <=> Sepiapterin + NADPH + H+ (R02975, EC 1.1.1.184). Catalysed by carbonyl reductase 1: SHJGH_0985.
* Chorismate => 4-Amino-4-deoxychorismate. Chorismate + L-Glutamine <=> 4-Amino-4-deoxychorismate + L-Glutamate (R01716, EC 2.6.1.85). Catalysed by para-aminobenzoate synthetase component II: SHJGH_4979; para-aminobenzoate synthetase component I: SHJGH_2732.
* THF-polyglutamate <=> THF-polyglutamate. ATP + THF-polyglutamate(n) + L-Glutamate <=> ADP + Orthophosphate + THF-polyglutamate(n+1) (R04241, EC 6.3.2.17). Catalysed by dihydrofolate synthase / folylpolyglutamate synthase: SHJGH_3871.

Other genes on the map
* [EC:3.1.3.1]

Compounds on the reference map, across all species
GTP; Tetrahydrofolate; 5-Phospho-alpha-D-ribose 1-diphosphate; 4-Hydroxybenzoate; Chorismate; Glycolaldehyde; Dihydrobiopterin; Tetrahydrobiopterin; Dihydrofolate; Folate; 4-Aminobenzoate; Sepiapterin; Dihydropteroate; 5,6,7,8-Tetrahydromethanopterin; 6-(Hydroxymethyl)-7,8-dihydropterin; 2,5-Diamino-6-(5-phospho-D-ribosylamino)pyrimidin-4(3H)-one; Pyrimidodiazepine; 7,8-Dihydrobiopterin; THF-polyglutamate; 6-Pyruvoyltetrahydropterin; 6-Lactoyl-5,6,7,8-tetrahydropterin; 6-Hydroxymethyl-7,8-dihydropterin diphosphate; 7,8-Dihydroneopterin; 7,8-Dihydroneopterin 3'-triphosphate; Formamidopyrimidine nucleoside triphosphate; 2,5-Diaminopyrimidine nucleoside triphosphate; Molybdopterin; Dihydroneopterin phosphate; Neopterin; 7,8-Dihydromethanopterin; 2,5-Diamino-6-(5'-triphosphoryl-3',4'-trihydroxy-2'-oxopentyl)-amino-4-oxopyrimidine; Biopterin; THF-L-glutamate; 4-Amino-4-deoxychorismate; 4a-Hydroxytetrahydrobiopterin; 7-Cyano-7-carbaguanine; 7-Aminomethyl-7-carbaguanine; Molybdoenzyme molybdenum cofactor; Precursor Z; Tetrahydrosarcinapterin; Adenylated molybdopterin; Guanylyl molybdenum cofactor; 6-Carboxy-5,6,7,8-tetrahydropterin; 7-Carboxy-7-carbaguanine; L-threo-Tetrahydrobiopterin; 4-(beta-D-Ribofuranosyl)aniline 5'-phosphate; N-[(7,8-Dihydropterin-6-yl)methyl]-4-(beta-D-ribofuranosyl)aniline 5'-phosphate; 7,8-Dihydroneopterin 2'-phosphate; 7,8-Dihydroneopterin 2',3'-cyclic phosphate; 5,6,7,8-Tetrahydromonapterin; 7,8-Dihydromonapterin; 7,8-Dihydroxanthopterin; 7,8-Dihydromonapterin 3'-triphosphate; 4-(beta-D-Ribofuranosyl)phenol 5'-phosphate; (8S)-3',8-Cyclo-7,8-dihydroguanosine 5'-triphosphate; Cytidylyl molybdenum cofactor; Thio-molybdenum cofactor; 6-(1'-Hydroxy-2'-oxopropyl)-tetrahydropterin

Related pathways
* Purine metabolism; Benzoate degradation; Phenylalanine, tyrosine and tryptophan biosynthesis; One carbon pool by folate; Methane metabolism
